S-adenosyl-L-methionine biosynthesis in Geodermatophilus tzadiensis

Class: Amino-acid biosynthesis. Proteins placed by automatic annotation (unreviewed entries).

Sub-pathway: S-adenosyl-L-methionine from L-methionine
Step 1 of 1: methionine adenosyltransferase (EC 2.5.1.6). Genes: metK (LY71_103264, A0A2T0TYI8)
  L-methionine + ATP + H2O = S-adenosyl-L-methionine + phosphate + diphosphate [RHEA:21080]
